Isopentenyl diphosphate biosynthesis via DXP pathway in Gimesia benthica

Class: Isoprenoid biosynthesis. Proteins placed by automatic annotation (unreviewed entries).

Sub-pathway: isopentenyl diphosphate from 1-deoxy-D-xylulose 5-phosphate
Step 1 of 6: 1-deoxy-D-xylulose-5-phosphate reductoisomerase (EC 1.1.1.267). Genes: dxr (F1728_18350, A0A6I6AG26)
  2-C-methyl-D-erythritol 4-phosphate + NADP(+) = 1-deoxy-D-xylulose 5-phosphate + NADPH + H(+) [RHEA:13717]
Step 2 of 6: 2-C-methyl-D-erythritol 4-phosphate cytidylyltransferase (EC 2.7.7.60). Genes: ispD (F1728_16810, A0A6I6AG49)
  2-C-methyl-D-erythritol 4-phosphate + CTP + H(+) = 4-CDP-2-C-methyl-D-erythritol + diphosphate [RHEA:13429]
Step 3 of 6: 4-(cytidine 5'-diphospho)-2-C-methyl-D-erythritol kinase (EC 2.7.1.148). Genes: ispE (F1728_21810, A0A6I6AIU3)
  4-CDP-2-C-methyl-D-erythritol + ATP = 4-CDP-2-C-methyl-D-erythritol 2-phosphate + ADP + H(+) [RHEA:18437]
Step 4 of 6: 2-C-methyl-D-erythritol 2,4-cyclodiphosphate synthase (EC 4.6.1.12). Genes: ispF (F1728_09535, A0A6I6ACT3)
  4-CDP-2-C-methyl-D-erythritol 2-phosphate = 2-C-methyl-D-erythritol 2,4-cyclic diphosphate + CMP [RHEA:23864]
Step 5 of 6: (E)-4-hydroxy-3-methylbut-2-enyl-diphosphate synthase (flavodoxin) (EC 1.17.7.3). Genes: ispG (F1728_18855, A0A6I6ADX7)
  (2E)-4-hydroxy-3-methylbut-2-enyl diphosphate + oxidized [flavodoxin] + H2O + 2 H(+) = 2-C-methyl-D-erythritol 2,4-cyclic diphosphate + reduced [flavodoxin] [RHEA:43604]
Step 6 of 6: 4-hydroxy-3-methylbut-2-enyl diphosphate reductase (EC 1.17.7.4). Genes: ispH (F1728_22330, A0A6I6AGP0)
  dimethylallyl diphosphate + 2 oxidized [2Fe-2S]-[ferredoxin] + H2O = (2E)-4-hydroxy-3-methylbut-2-enyl diphosphate + 2 reduced [2Fe-2S]-[ferredoxin] + 2 H(+) [RHEA:24825]
  isopentenyl diphosphate + 2 oxidized [2Fe-2S]-[ferredoxin] + H2O = (2E)-4-hydroxy-3-methylbut-2-enyl diphosphate + 2 reduced [2Fe-2S]-[ferredoxin] + 2 H(+) [RHEA:24488]
